Pyridoxine 5'-phosphate biosynthesis in Flavobacterium rivuli WB 3.3-2 = DSM 21788

Class: Cofactor biosynthesis. Proteins placed by automatic annotation (unreviewed entries).

Sub-pathway: pyridoxine 5'-phosphate from D-erythrose 4-phosphate
Step 3 of 5: phosphoserine transaminase (EC 2.6.1.52). Genes: serC (Q765_16810, A0A0A2M1F4)
  4-(phosphooxy)-L-threonine + 2-oxoglutarate = (R)-3-hydroxy-2-oxo-4-phosphooxybutanoate + L-glutamate [RHEA:16573]
  O-phospho-L-serine + 2-oxoglutarate = 3-phosphooxypyruvate + L-glutamate [RHEA:14329]
Step 5 of 5: pyridoxine 5'-phosphate synthase (EC 2.6.99.2). Genes: pdxJ (Q765_02560, A0A0A2M5M7)
  3-amino-2-oxopropyl phosphate + 1-deoxy-D-xylulose 5-phosphate = pyridoxine 5'-phosphate + phosphate + 2 H2O + H(+) [RHEA:15265]
